A KEGG organism pathway
Organism: Boleophthalmus pectinirostris (great blue-spotted mudskipper) (Eukaryotes > Animals > Fishes > other Teleostei)
Derived from the reference map by orthology, which does not show that the pathway is active here.

Reaction sequence 1:
(1) L-Lysine => N6-(L-1,3-Dicarboxypropyl)-L-lysine. N6-(L-1,3-Dicarboxypropyl)-L-lysine + NADP+ + H2O <=> L-Lysine + 2-Oxoglutarate + NADPH + H+ (R00716, EC 1.5.1.8). Catalysed by alpha-aminoadipic semialdehyde synthase: aass (110166755).
(2) N6-(L-1,3-Dicarboxypropyl)-L-lysine <=> L-2-Aminoadipate 6-semialdehyde. N6-(L-1,3-Dicarboxypropyl)-L-lysine + NAD+ + H2O <=> L-Glutamate + L-2-Aminoadipate 6-semialdehyde + NADH + H+ (R02313, EC 1.5.1.9). Catalysed by alpha-aminoadipic semialdehyde synthase: aass.
(3) L-2-Aminoadipate 6-semialdehyde => L-2-Aminoadipate. L-2-Aminoadipate 6-semialdehyde + NAD+ + H2O <=> L-2-Aminoadipate + NADH + H+ (R03102, EC 1.2.1.31). Catalysed by aldehyde dehydrogenase family 7 member A1: aldh7a1 (110160079). Alternatively: L-2-Aminoadipate 6-semialdehyde + NADP+ + H2O <=> L-2-Aminoadipate + NADPH + H+ (R03103, EC 1.2.1.31). Catalysed by aldehyde dehydrogenase family 7 member A1: aldh7a1.
(4) L-2-Aminoadipate <=> 2-Oxoadipate. L-2-Aminoadipate + 2-Oxoglutarate <=> 2-Oxoadipate + L-Glutamate (R01939, EC 2.6.1.39). Catalysed by kynurenine/2-aminoadipate aminotransferase: aadat (110170749).
(5) 2-Oxoadipate + Enzyme N6-(lipoyl)lysine => [Dihydrolipoyllysine-residue succinyltransferase] S-glutaryldihydrolipoyllysine. 2-Oxoadipate + Enzyme N6-(lipoyl)lysine <=> [Dihydrolipoyllysine-residue succinyltransferase] S-glutaryldihydrolipoyllysine + CO2 (R01940, EC 1.2.4.-). Catalysed by 2-oxoadipate dehydrogenase E1 component: dhtkd1 (110169356). Alternatively: 2-Oxoadipate + Thiamin diphosphate <=> 4-Carboxy-1-hydroxybutyryl-ThPP + CO2 (R13166, EC 1.2.4.-). Catalysed by 2-oxoadipate dehydrogenase E1 component: dhtkd1. Then: 4-Carboxy-1-hydroxybutyryl-ThPP + Enzyme N6-(lipoyl)lysine <=> [Dihydrolipoyllysine-residue succinyltransferase] S-glutaryldihydrolipoyllysine + Thiamin diphosphate (R13167, EC 1.2.4.-). Catalysed by 2-oxoadipate dehydrogenase E1 component: dhtkd1.
(6) [Dihydrolipoyllysine-residue succinyltransferase] S-glutaryldihydrolipoyllysine => Glutaryl-CoA. Glutaryl-CoA + Enzyme N6-(dihydrolipoyl)lysine <=> CoA + [Dihydrolipoyllysine-residue succinyltransferase] S-glutaryldihydrolipoyllysine (R02571, EC 2.3.1.61). Catalysed by 2-oxoglutarate dehydrogenase E2 component (dihydrolipoamide succinyltransferase): 110153951, dlst (110155333).
  Alternative to steps 5-6: 2-Oxoadipate => Glutaryl-CoA. 2-Oxoadipate + CoA + NAD+ <=> Glutaryl-CoA + CO2 + NADH + H+ (R01933, EC 1.2.1.-). Catalysed by dihydrolipoyl dehydrogenase: dldh (110166816); 2-oxoglutarate dehydrogenase E2 component (dihydrolipoamide succinyltransferase): 110153951, dlst; 2-oxoadipate dehydrogenase E1 component: dhtkd1.
(7) New starting compound: Enzyme N6-(dihydrolipoyl)lysine => Enzyme N6-(lipoyl)lysine. Enzyme N6-(dihydrolipoyl)lysine + NAD+ <=> Enzyme N6-(lipoyl)lysine + NADH + H+ (R07618, EC 1.8.1.4). Catalysed by dihydrolipoyl dehydrogenase: dldh.
(8) From the product of step 6: Glutaryl-CoA => Crotonoyl-CoA. Glutaryl-CoA + Electron-transferring flavoprotein <=> Crotonoyl-CoA + Reduced electron-transferring flavoprotein + CO2 (R02488, EC 1.3.8.6). Catalysed by glutaryl-CoA dehydrogenase: 110171346, gcdha (110175720).
(9) Crotonoyl-CoA => (S)-3-Hydroxybutanoyl-CoA. (S)-3-Hydroxybutanoyl-CoA <=> Crotonoyl-CoA + H2O (R03026, EC 4.2.1.17). Catalysed by enoyl-CoA hydratase: echs1 (110157192); enoyl-CoA hydratase / 3-hydroxyacyl-CoA dehydrogenase / 3,2-trans-enoyl-CoA isomerase: ehhadh (110166609); enoyl-CoA hydratase / long-chain 3-hydroxyacyl-CoA dehydrogenase: hadhab (110156324), hadhaa (110175061).
(10) (S)-3-Hydroxybutanoyl-CoA <=> Acetoacetyl-CoA. (S)-3-Hydroxybutanoyl-CoA + NAD+ <=> Acetoacetyl-CoA + NADH + H+ (R01975, EC 1.1.1.35). Catalysed by 3-hydroxyacyl-CoA dehydrogenase: hadh (110165377); enoyl-CoA hydratase / 3-hydroxyacyl-CoA dehydrogenase / 3,2-trans-enoyl-CoA isomerase: ehhadh.

Further reactions:
  Acetoacetyl-CoA => Acetyl-CoA. 2 Acetyl-CoA <=> CoA + Acetoacetyl-CoA (R00238, EC 2.3.1.9). Catalysed by acetyl-CoA C-acetyltransferase: acat2 (110162712), acat1 (110169015).
  L-Pipecolate => (S)-2,3,4,5-Tetrahydropyridine-2-carboxylate. L-Pipecolate + Oxygen <=> (S)-2,3,4,5-Tetrahydropyridine-2-carboxylate + Hydrogen peroxide (R02204, EC 1.5.3.7). Catalysed by sarcosine oxidase / L-pipecolate oxidase: pipox (110166751).
  Protein lysine => Procollagen 5-hydroxy-L-lysine. Protein lysine + 2-Oxoglutarate + Oxygen <=> Procollagen 5-hydroxy-L-lysine + Succinate + CO2 (R03376, EC 1.14.11.4). Catalysed by procollagen-lysine,2-oxoglutarate 5-dioxygenase 1: plod1a (110165616); procollagen-lysine,2-oxoglutarate 5-dioxygenase 2: plod2 (110170034); lysyl hydroxylase/galactosyltransferase/glucosyltransferase: 110174873.
  Procollagen 5-hydroxy-L-lysine => 5-(D-Galactosyloxy)-L-lysine-procollagen. UDP-alpha-D-galactose + Procollagen 5-hydroxy-L-lysine <=> UDP + 5-(D-Galactosyloxy)-L-lysine-procollagen (R03380, EC 2.4.1.50). Catalysed by collagen beta-1,O-galactosyltransferase: 110166216, colgalt1a (110168087), colgalt2b (110174093), cercam (110174179); lysyl hydroxylase/galactosyltransferase/glucosyltransferase: 110174873.
  L-Hydroxylysine => 5-Phosphooxy-L-lysine. GTP + L-Hydroxylysine <=> GDP + 5-Phosphooxy-L-lysine (R03378, EC 2.7.1.81). Catalysed by hydroxylysine kinase: hykk.2 (110160020).
  5-Phosphooxy-L-lysine => L-2-Aminoadipate 6-semialdehyde. 5-Phosphooxy-L-lysine + H2O <=> L-2-Aminoadipate 6-semialdehyde + Ammonia + Orthophosphate (R10270, EC 4.2.3.134). Catalysed by 5-phosphonooxy-L-lysine phospho-lyase: phykpl (110157619).
  Protein lysine => Protein N6-methyl-L-lysine. Protein lysine + S-Adenosyl-L-methionine <=> Protein N6-methyl-L-lysine + S-Adenosyl-L-homocysteine (R03875, EC 2.1.1.354, 2.1.1.355, 2.1.1.356, 2.1.1.357, 2.1.1.359, 2.1.1.360, 2.1.1.361, 2.1.1.364, 2.1.1.367, 2.1.1.370, 2.1.1.371, 2.1.1.60). Catalysed by [histone H3]-lysine9 N-methyltransferase (ecotropic virus integration site 1 protein): mecom (110174294); [histone H3]-lysine4 N-trimethyltransferase ASH1L: ash1l (110163006), ash1l (110167402); [histone H3]-lysine4 N-trimethyltransferase MLL1: kmt2a (110154093); [histone H3]-lysine4 N-trimethyltransferase MLL2: kmt2d (110164958); [histone H3]-lysine4 N-trimethyltransferase MLL3: kmt2cb (110159445), 110166930; [histone H3]-lysine4 N-trimethyltransferase MLL5: kmt2e (110161381); [histone H3]-lysine9 N-trimethyltransferase SUV39H: suv39h1 (110156027); [histone H3]-lysine9 N-trimethyltransferase EHMT: ehmt1a (110154648), ehmt2 (110173288); [histone H3]-lysine4 N-trimethyltransferase SETD1: setd1ba (110160594), setd1a (110164423); [histone H3]-lysine36 N-trimethyltransferase: setd2 (110171513); [histone H3]-lysine36 N-dimethyltransferase NSD2: nsd2 (110171104); [histone H3]-lysine4 N-dimethyltransferase / [histone H3]-lysine27 N-dimethyltransferase: nsd3 (110156434); [histone H3]-lysine4/36 N-trimethyltransferase SMYD: smyd2b (110154186), 110161624, smyd1b (110167064), smyd2a (110172892), smyd3 (110172988); [histone H3]-lysine79 N-trimethyltransferase: dot1l (110174051); [histone H4]-lysine20 N-methyltransferase SETD8: kmt5ab (110172486); [histone H3]-lysine27 N-trimethyltransferase EZH2: ezh2 (110158320); [histone H3]-lysine4 N-methyltransferase: setd7 (110173499); [histone H3]-lysine9 N-trimethyltransferase PRDM2: prdm2a (110158800), prdm2b (110168576); [histone H3]-lysine36 N-dimethyltransferase SETMAR: setmar (110170182); [histone H3]-lysine4 N-trimethyltransferase MLL4: kmt2ba (110161138), kmt2bb (110171497); [histone H3]-lysine36 N-dimethyltransferase NSD1: nsd1b (110156439), 110157647; [histone H3]-lysine27 N-trimethyltransferase EZH1: ezh1 (110166859); [histone H3]-lysine9 N-trimethyltransferase SETDB2: setdb2 (110166512); calmodulin-lysine N-methyltransferase: camkmt (110156931); [histone H4]-lysine20 N-methyltransferase PRDM6: prdm6 (110168947), 110171341; [histone H3]-lysine4 N-trimethyltransferase PRDM7/9: prdm9 (110154264); [histone H3]-lysine9 N-methyltransferase: prdm16 (110174717).
  Protein N6-methyl-L-lysine => Protein N6,N6-dimethyl-L-lysine. S-Adenosyl-L-methionine + Protein N6-methyl-L-lysine <=> S-Adenosyl-L-homocysteine + Protein N6,N6-dimethyl-L-lysine (R04866, EC 2.1.1.354, 2.1.1.355, 2.1.1.356, 2.1.1.357, 2.1.1.359, 2.1.1.360, 2.1.1.362, 2.1.1.370, 2.1.1.371, 2.1.1.60). Catalysed by [histone H3]-lysine4 N-trimethyltransferase ASH1L: ash1l; [histone H3]-lysine4 N-trimethyltransferase MLL1: kmt2a; [histone H3]-lysine4 N-trimethyltransferase MLL2: kmt2d; [histone H3]-lysine4 N-trimethyltransferase MLL3: kmt2cb, 110166930; [histone H3]-lysine4 N-trimethyltransferase MLL5: kmt2e; [histone H3]-lysine9 N-trimethyltransferase SUV39H: suv39h1; [histone H3]-lysine9 N-trimethyltransferase EHMT: ehmt1a, ehmt2; [histone H3]-lysine4 N-trimethyltransferase SETD1: setd1ba, setd1a; [histone H3]-lysine36 N-trimethyltransferase: setd2; [histone H3]-lysine36 N-dimethyltransferase NSD2: nsd2; [histone H3]-lysine4 N-dimethyltransferase / [histone H3]-lysine27 N-dimethyltransferase: nsd3; [histone H3]-lysine4/36 N-trimethyltransferase SMYD: smyd2b, 110161624, smyd1b, smyd2a, smyd3; [histone H3]-lysine79 N-trimethyltransferase: dot1l; [histone H4]-N-methyl-L-lysine20 N-methyltransferase: kmt5b (110168042); [histone H3]-lysine27 N-trimethyltransferase EZH2: ezh2; [histone H3]-lysine9 N-trimethyltransferase PRDM2: prdm2a, prdm2b; [histone H3]-lysine36 N-dimethyltransferase SETMAR: setmar; [histone H3]-lysine4 N-trimethyltransferase MLL4: kmt2ba, kmt2bb; [histone H3]-lysine36 N-dimethyltransferase NSD1: nsd1b, 110157647; [histone H3]-lysine27 N-trimethyltransferase EZH1: ezh1; [histone H3]-lysine9 N-trimethyltransferase SETDB2: setdb2; calmodulin-lysine N-methyltransferase: camkmt; [histone H3]-lysine4 N-trimethyltransferase PRDM7/9: prdm9.
  Protein N6,N6-dimethyl-L-lysine => Protein N6,N6,N6-trimethyl-L-lysine. S-Adenosyl-L-methionine + Protein N6,N6-dimethyl-L-lysine <=> S-Adenosyl-L-homocysteine + Protein N6,N6,N6-trimethyl-L-lysine (R04867, EC 2.1.1.354, 2.1.1.355, 2.1.1.356, 2.1.1.359, 2.1.1.360, 2.1.1.366, 2.1.1.60). Catalysed by [histone H3]-lysine4 N-trimethyltransferase ASH1L: ash1l; [histone H3]-lysine4 N-trimethyltransferase MLL1: kmt2a; [histone H3]-lysine4 N-trimethyltransferase MLL2: kmt2d; [histone H3]-lysine4 N-trimethyltransferase MLL3: kmt2cb, 110166930; [histone H3]-lysine4 N-trimethyltransferase MLL5: kmt2e; [histone H3]-lysine9 N-trimethyltransferase SUV39H: suv39h1; [histone H3]-lysine9 N-trimethyltransferase EHMT: ehmt1a, ehmt2; [histone H3]-N6,N6-dimethyl-lysine9 N-methyltransferase: setdb1b (110163046); [histone H3]-lysine4 N-trimethyltransferase SETD1: setd1ba, setd1a; [histone H3]-lysine36 N-trimethyltransferase: setd2; [histone H3]-lysine36 N-dimethyltransferase NSD2: nsd2; [histone H3]-lysine4 N-dimethyltransferase / [histone H3]-lysine27 N-dimethyltransferase: nsd3; [histone H3]-lysine4/36 N-trimethyltransferase SMYD: smyd2b, 110161624, smyd1b, smyd2a, smyd3; [histone H3]-lysine79 N-trimethyltransferase: dot1l; [histone H3]-lysine27 N-trimethyltransferase EZH2: ezh2; [histone H3]-lysine9 N-trimethyltransferase PRDM2: prdm2a, prdm2b; [histone H3]-lysine4 N-trimethyltransferase MLL4: kmt2ba, kmt2bb; [histone H3]-lysine36 N-dimethyltransferase NSD1: nsd1b, 110157647; [histone H3]-lysine27 N-trimethyltransferase EZH1: ezh1; [histone H3]-lysine9 N-trimethyltransferase SETDB2: setdb2; calmodulin-lysine N-methyltransferase: camkmt; [histone H3]-lysine4 N-trimethyltransferase PRDM7/9: prdm9.
  N6,N6,N6-Trimethyl-L-lysine => (3S)-3-Hydroxy-N6,N6,N6-trimethyl-L-lysine. N6,N6,N6-Trimethyl-L-lysine + 2-Oxoglutarate + Oxygen <=> (3S)-3-Hydroxy-N6,N6,N6-trimethyl-L-lysine + Succinate + CO2 (R03451, EC 1.14.11.8). Catalysed by trimethyllysine dioxygenase: tmlhe (110165115).
  4-Trimethylammoniobutanal => 4-Trimethylammoniobutanoate. 4-Trimethylammoniobutanal + NAD+ + H2O <=> 4-Trimethylammoniobutanoate + NADH + H+ (R03283, EC 1.2.1.3, 1.2.1.47). Catalysed by aldehyde dehydrogenase (NAD+): aldh3a2b (110155877), aldh2 (110162751), 110171358, aldh16a1 (110172480); aldehyde dehydrogenase family 9 member A1: aldh9a1a.1 (110154734), aldh9a1b (110173534); aldehyde dehydrogenase family 7 member A1: aldh7a1.
  4-Trimethylammoniobutanoate => Carnitine. 4-Trimethylammoniobutanoate + 2-Oxoglutarate + Oxygen <=> Carnitine + Succinate + CO2 (R02397, EC 1.14.11.1). Catalysed by gamma-butyrobetaine dioxygenase: bbox1 (110162466).

Name of this pathway: Lysine degradation - Boleophthalmus pectinirostris (great blue-spotted mudskipper)
KEGG pathway bpec00310
Class: Metabolism > Amino acid metabolism

Modules complete in this genome:
  Lysine degradation, lysine => saccharopine => acetoacetyl-CoA (M00032)
